Protein biosynthesis > ribosome biogenesis > large ribosomal subunit (LSU) > LSU proteome > component RPL10a
Cenchrus purpureus, MapMan bin assignment (PLAZA 5.0)

Identifier: 17.1.2.1.10
Parent bin: Protein biosynthesis > ribosome biogenesis > large ribosomal subunit (LSU) > LSU proteome

Genes assigned to this bin (10):
- GWHGAORA008765
- GWHGAORA012350
- GWHGAORA028137
- GWHGAORA028139
- GWHGAORA028164
- GWHGAORA028166
- GWHGAORA028167
- GWHGAORA030847
- GWHGAORA047528
- GWHGAORA053001
